Pathway: Fanconi anemia pathway - Pelodiscus sinensis (Chinese soft-shelled turtle)
KEGG pathway pss03460
Organism: Pelodiscus sinensis (Chinese soft-shelled turtle) (Eukaryotes > Animals > Reptiles > Testudines)
The steps and any description are KEGG's general ones. This genome's genes are matched to them by orthology.
Class: Genetic Information Processing > Replication and repair

[Interactions and regulation (reference wiring, genes placed by orthology)]
  The complex of ATRIP + ATR phosphorylates FANCM, FANCA, FANCG and FANCI.
  FANCM binds FAAP24 and CENPS/CENPX.
  FAAP24 binds TELO2.
  TELO2 activates ATR.
  ATR phosphorylates BRCA1.
  The complex of USP1 + WDR48 inhibits FANCL.
  The complex of FANCM + FANCG + FANCL + FAAP100 + FANCA + FANCB + UBE2T + CENPS/CENPX + FANCC + FAAP24 + HES4/HES1/102458752 [HES1] + FANCE ubiquitinates FANCI and FANCD2.
  FANCD2 activates BRCA2 and FAN1.
  BRCA2 activates RAD51.
  FAN1 activates the complex of MLH1 + PMS2.
  The complex of BLM + RMI1 + TOP3B/TOP3A binds FANCM and RPA1/RPA2/RPA3.
  BRIP1 binds the complex of PALB2 + BRCA2.
  BRIP1 activates the complex of MLH1 + PMS2.
  The complex of PALB2 + BRCA2 activates RAD51C.

[Genes]
  REV3L (102451826): DNA polymerase zeta catalytic subunit [K02350; EC 2.7.7.7]
  TOP3B (102443769): DNA topoisomerase 3-beta-1 isoform X1 [K03165; EC 5.6.2.1]
  TOP3A (102452910): DNA topoisomerase 3-alpha isoform X1 [K03165; EC 5.6.2.1]
  POLH (102459506): DNA polymerase eta [K03509; EC 2.7.7.7]
  POLI (102454942): DNA polymerase iota [K03510; EC 2.7.7.7]
  POLK (102458919): DNA polymerase kappa [K03511; EC 2.7.7.7]
  REV1 (102457912): DNA repair protein REV1 isoform X1 [K03515; EC 2.7.7.-]
  RAD51 (102443991): DNA repair protein RAD51 homolog 1 [K04482]
  102458752: transcription factor HES-1 [K06054]
  HES4 (102463824): transcription factor HES-4 isoform X1 [K06054]
  HES1 (142830823): transcription factor HES-1 [K06054]
  ATR (102459396): serine/threonine-protein kinase ATR [K06640; EC 2.7.11.1]
  RPA1 (102446065): replication protein A 70 kDa DNA-binding subunit [K07466]
  MLH1 (102443581): DNA mismatch repair protein Mlh1 isoform X1 [K08734]
  BRCA2 (102455975): breast cancer type 2 susceptibility protein isoform X1 [K08775]
  MUS81 (102452411): structure-specific endonuclease subunit MUS81 [K08991; EC 3.1.22.-]
  SLX4 (102447442): structure-specific endonuclease subunit SLX4 [K10484]
  BRCA1 (102444617): breast cancer type 1 susceptibility protein isoform X2 [K10605; EC 2.3.2.27]
  FANCL (102462428): E3 ubiquitin-protein ligase FANCL [K10606; EC 2.3.2.27]
  RPA2 (102461264): replication protein A 32 kDa subunit [K10739]
  RPA3 (102447974): replication protein A 14 kDa subunit [K10740]
  ERCC4 (102457695): DNA repair endonuclease XPF [K10848; EC 3.1.-.-]
  ERCC1 (102456222): DNA excision repair protein ERCC-1 isoform X1 [K10849]
  PMS2 (142818609): mismatch repair endonuclease PMS2 [K10858]
  RAD51C (102463300): DNA repair protein RAD51 homolog 3 isoform X1 [K10870]
  EME1 (102446365): structure-specific endonuclease subunit EME1 isoform X1 [K10882; EC 3.1.22.-]
  EME2 (102461905): structure-specific endonuclease subunit EME2 isoform X1 [K10883]
  FANCA (102448164): fanconi anemia group A protein [K10888]
  FANCB (102449764): Fanconi anemia group B protein isoform X1 [K10889]
  FANCC (102445380): Fanconi anemia group C protein isoform X1 [K10890]
  FANCD2 (102461357): Fanconi anemia group D2 protein [K10891]
  FANCE (102447054): Fanconi anemia group E protein [K10892]
  FANCG (102451292): fanconi anemia group G protein [K10894]
  FANCI (102458111): Fanconi anemia group I protein [K10895]
  FANCM (102448405): Fanconi anemia group M protein isoform X1 [K10896]
  PALB2 (102447327): partner and localizer of BRCA2 isoform X1 [K10897]
  FAAP24 (102445208): Fanconi anemia core complex-associated protein 24 isoform X1 [K10898]
  BLM (102457732): Bloom syndrome protein isoform X1 [K10901; EC 5.6.2.4]
  ATRIP (102450176): ATR-interacting protein isoform X1 [K10905]
  RMI1 (102461687): recQ-mediated genome instability protein 1 [K10990]
  FAAP100 (102457542): fanconi anemia core complex 100 kDa subunit [K10993]
  TELO2 (102459258): telomere length regulation protein TEL2 homolog [K11137]
  CENPS (102454986): centromere protein S isoform X1 [K11511]
  USP1 (102446936): ubiquitin carboxyl-terminal hydrolase 1 isoform X1 [K11832; EC 3.4.19.12]
  UBE2T (102459844): ubiquitin-conjugating enzyme E2 T [K13960; EC 2.3.2.23]
  CENPX (102452126): centromere protein X isoform X1 [K15360]
  WDR48 (102453138): WD repeat-containing protein 48 [K15361]
  BRIP1 (102454780): Fanconi anemia group J protein [K15362; EC 5.6.2.3]
  FAN1 (102463359): fanconi-associated nuclease 1 isoform X1 [K15363; EC 3.1.21.-, 3.1.4.1]
  POLN (102446796): DNA polymerase nu isoform X2 [K16618; EC 2.7.7.7]
